developmental and epileptic encephalopathy 83
Mus musculus, Rat Genome Database disease ontology annotations

A developmental and epileptic encephalopathy characterized by onset in the first days or months of life of frequent, usually refractory, seizures and profoundly impaired development that has material basis in homozygous or compound heterozygous mutation in the UGP2 gene on chromosome 2p15.

Identifier: DOID:0112218
Synonyms: Barakat-Perenthaler syndrome; DEE83; early infantile epileptic encephalopathy 83; EIEE83
Parent terms: is a early infantile epileptic encephalopathy; is a autosomal recessive disease; is a developmental and epileptic encephalopathy
Evidence codes: ISO sequence orthology

Genes annotated directly (2):
- Nsun6 (NOL1/NOP2/Sun domain family member 6): ISO from ClinVar PMID:25741868
- Ugp2 (UDP-glucose pyrophosphorylase 2): ISO from OMIM; ISO from ClinVar PMID:25741868
